MapMan bin: Coenzyme metabolism > biotin biosynthesis > biotin synthase
Species: Acer truncatum
Database: MapMan bin assignment (PLAZA 5.0)
Identifier: 7.6.3
Parent bin: Coenzyme metabolism > biotin biosynthesis

Genes assigned to this bin (2):
- Atru.chr3.1563
- Atru.chr3.1585
